Organism: Lupinus albus
Source: MapMan bin assignment (PLAZA 5.0)

Ferrochelatase (4):
Lalb_Chr08g0245091 Lalb_Chr12g0202801 Lalb_Chr23g0267741 Lalb_Chr07g0184031

Oxygenase (4):
Lalb_Chr08g0234801, Lalb_Chr11g0072131, Lalb_Chr22g0355221, Lalb_Chr23g0275381

Phytochromobilin synthase (2):
Lalb_Chr04g0247351 Lalb_Chr04g0247551

MapMan bin: Coenzyme metabolism > tetrapyrrol biosynthesis > heme biosynthesis and modification
Identifier: 7.12.5
Parent bin: Coenzyme metabolism > tetrapyrrol biosynthesis
Child terms with annotated genes: Coenzyme metabolism > tetrapyrrol biosynthesis > heme biosynthesis and modification > ferrochelatase (4); Coenzyme metabolism > tetrapyrrol biosynthesis > heme biosynthesis and modification > heme oxygenase (4); Coenzyme metabolism > tetrapyrrol biosynthesis > heme biosynthesis and modification > phytochromobilin synthase (2)
